Gut microbiome atlas model msp_0642: Primary bile acid biosynthesis
Organism: Proteobacteria bacterium CAG:495 (metagenomic species pangenome msp_0642)
5 reactions.
The model file names no subsystems; reactions are grouped by the subsystem or pathway that their identifiers have in BiGG, VMH, KEGG or MetaCyc, so a group may be only a fragment of its pathway.

1. Taurocholate amidohydrolase, EC 3.5.1.24
   H2O + Taurocholate ⇌ Taurine + Cholate  (cytosol)

2. chenodeoxycholoyltaurine amidohydrolase, EC 3.5.1.24, 3.5.1.74
   H2O + Taurochenodeoxycholate ⇌ Taurine + Chenodiol  (cytosol)

3. Glycochenodeoxycholate amidohydrolase, EC 3.5.1.24
   H2O + Glycochenodeoxycholate ⇌ Glycine + Chenodiol  (cytosol)

4. Glycocholate amidohydrolase, EC 3.5.1.24
   H2O + Glycocholate ⇌ Glycine + Cholate  (cytosol)

5. 3alpha,7alpha-dihydroxy-5beta-cholestanate,NADPH:oxygenoxidoreductase (26-hydroxylating), EC 1.14.13.15
   NADPH + O2 + H+ + 3alpha,7alpha-Dihydroxy-5beta-cholestan-26-al ⇌ H2O + NADP + 3alpha,7alpha-Dihydroxy-5beta-cholestanate  (cytosol)